Pantothenate/CoA biosynthesis in Serinicoccus hydrothermalis JLT9

Genome GCF_001685415.1 (Actinomycetota); 5 of 13 orthologous groups present.

- GadA, Aspartate 1-decarboxylase (COG0076; EC 4.1.1.11): SGUI_RS13800 (WP_066641250.1, 462 aa), SGUI_RS15175 (WP_066641657.1, 476 aa)
- CoaA, Pantothenate kinase (COG1072; EC 2.7.1.33): SGUI_RS06580 (WP_066642948.1, 318 aa), SGUI_RS10410 (WP_066639715.1, 217 aa)
- CoaBC, Phosphopantothenoylcysteine synthetase (COG0452; EC 4.1.1.36;EC 6.3.2.5): SGUI_RS01050 (WP_066635147.1, 415 aa)
- CoaD, Phosphopantetheine adenylyltransferase (COG0669; EC 2.7.7.3): SGUI_RS16620 (WP_066642202.1, 160 aa)
- CoaE, Dephospho-CoA kinase (COG0237; EC 2.7.1.24): SGUI_RS04580 (WP_066636875.1, 405 aa)
Not found in this genome: PanB (COG0413), PanE (COG1893), PanD (COG0853), PanC (COG0414), aPPS (COG1701), PanK (COG5146), PoK (COG1829), CAB4 (COG1019)
